diacylglycerol and triacylglycerol biosynthesis in Undaria pinnatifida
Subsystem of phaeogem Undaria pinnatifida, a genome-scale metabolic model of Undaria pinnatifida. It holds 6 reactions and 64 genes.

reaction | equation | compartment | EC | gene rule | PMID
RXN-1381: stearoyl-glycerol-3-phosphate O-acyltransferase | an acyl-CoA + sn-glycerol 3-phosphate → a 2-lysophosphatidate + CoA | cytosol | - | (UNPIN0054CG0240) or (UNPIN0134CG0050) or (UNPIN0194CG0190) or (UNPIN0138CG0020) or (UNPIN0313CG0220 and UNPIN2380CG0010 and UNPIN0013CG0540) or (UNPIN3520CG0020 and UNPIN3817CG0010 and UNPIN3737CG0010 and UNPIN3520CG0010) | -
RXN-1623: 1-acylglycerol-3-phosphate O-acyltransferase | an acyl-CoA + a 2-lysophosphatidate → a phosphatidate + CoA | cytosol | - | (UNPIN0001CG1360) or (UNPIN0171CG0100) or (UNPIN1411CG0040 and UNPIN0107CG0330) or (UNPIN1855CG0010 and UNPIN0227CG0050) or (UNPIN0073CG0080) or (UNPIN0803CG0070 and UNPIN1215CG0010) or (UNPIN0073CG0410) or (UNPIN0049CG0150) or (UNPIN0081CG0220) or (UNPIN0111CG0150) | -
PHOSPHATIDATE-PHOSPHATASE-RXN: 3-sn-phosphatidate phosphohydrolase | a phosphatidate + H2O → a 1,2-diacyl-sn-glycerol + phosphate | cytosol | - | (UNPIN0820CG0060) or (UNPIN0098CG0170) or (UNPIN0156CG0150) or (UNPIN0187CG0090) or (UNPIN2284CG0010 and UNPIN0522CG0030) or (UNPIN0001CG0550) | -
DIACYLGLYCEROL-O-ACYLTRANSFERASE-RXN: diacylglycerol O-acyltransferase | an acyl-CoA + a 1,2-diacyl-sn-glycerol → a triacyl-sn-glycerol + CoA | cytosol | - | (UNPIN0860CG0040) or (UNPIN0396CG0060) or (UNPIN0860CG0040 and UNPIN0769CG0050 and UNPIN0111CG0030 and UNPIN0860CG0050) or (UNPIN0155CG0020) or (UNPIN0355CG0120) or (UNPIN0068CG0440) or (UNPIN1982CG0040 and UNPIN2000CG0030) or (UNPIN2463CG0010 and UNPIN2463CG0020 and UNPIN0064CG0220 and UNPIN0799CG0020 and UNPIN2271CG0010 and UNPIN0799CG0040 and UNPIN0064CG0010 and UNPIN0064CG0200) or (UNPIN0185CG0270 and UNPIN2050CG0030 and UNPIN0185CG0250 and UNPIN1224CG0050 and UNPIN0495CG0040 and UNPIN0919CG0040 and UNPIN2942CG0030 and UNPIN0978CG0060) or (UNPIN0281CG0140) or (UNPIN0007CG0240) or (UNPIN0354CG0150) or (UNPIN2463CG0010 and UNPIN0185CG0270 and UNPIN2463CG0020 and UNPIN2050CG0030 and UNPIN2942CG0020 and UNPIN0064CG0220 and UNPIN0064CG0010 and UNPIN0185CG0250 and UNPIN0799CG0020 and UNPIN2271CG0010 and UNPIN1224CG0050 and UNPIN0919CG0040 and UNPIN0495CG0040 and UNPIN0799CG0040 and UNPIN0064CG0200 and UNPIN2942CG0030 and UNPIN0978CG0060) | -
RXN-12959: diacylglycerol kinase (CTP dependent) | CTP + a 1,2-diacyl-sn-glycerol → CDP + a phosphatidate + H+ | cytosol | - | UNPIN0009CG0520 | -
RXN-1641 | a phosphatidylcholine + a 1,2-diacyl-sn-glycerol → a triacyl-sn-glycerol + a 2-lysophosphatidylcholine | cytosol | - | (UNPIN0029CG0020) or (UNPIN0276CG0090) | -